Pathway: Steroid biosynthesis - Amphibacillus xylanus
KEGG pathway axl00100
Organism: Amphibacillus xylanus (Prokaryotes > Bacteria > Bacilli > Amphibacillus)
Genes are placed on KEGG's reference pathway by orthology. The organism may not use every step.
Class: Metabolism > Lipid metabolism

Reactions
- trans,trans-Farnesyl diphosphate => Presqualene diphosphate. 2 trans,trans-Farnesyl diphosphate <=> Diphosphate + Presqualene diphosphate (R00702, EC 2.5.1.21). Catalysed by farnesyl-diphosphate farnesyltransferase: AXY_13700.
- Presqualene diphosphate => Squalene. Presqualene diphosphate + NADPH + H+ <=> Diphosphate + Squalene + NADP+ (R02872, EC 2.5.1.21). Catalysed by farnesyl-diphosphate farnesyltransferase: AXY_13700.
